Drug metabolism in Marvinbryantia foexigens I 52 DSM 14469
Subsystem of AGORA2 Marvinbryantia foexigens I 52 DSM 14469, a genome-scale metabolic model of Marvinbryantia foexigens I 52 DSM 14469, version 2.01. It holds 172 reactions and 5 genes.
Reactions are grouped by the subsystem they have in other AGORA2 strains.

reaction | equation | compartment | EC | gene rule | PMID
1-hydroxy S-ibuprofen beta-glucuronidase | 1-hydroxy S-ibuprofen-glucuronide + H2O => 1-hydroxy S-ibuprofen + D-glucuronate + H+ | cytoplasm | - | 478749.5.3683_56.peg | -
1-OH-midazolam-glucuronide beta-glucuronidase | 1-OH-midazolam-glucuronide + H2O => 1-OH-midazolam + D-glucuronate | cytoplasm | - | 478749.5.3683_56.peg | -
2-hydroxy-atorvastatin-acyl-glucuronide beta-glucuronidase | 2-hydroxy-atorvastatin-acyl-glucuronide + H2O => 2-hydroxy-atorvastatin-acid / ortho-hydroxy-atorvastatin acid + D-glucuronate + H+ | cytoplasm | - | 478749.5.3683_56.peg | -
2-hydroxy-atorvastatin-lactone-glucuronide beta-glucuronidase | 2-hydroxy-atorvastatin-lactone-glucuronide + H2O => 2-hydroxy-atorvastatin-lactone / ortho-hydroxy-atorvastatin lactone + D-glucuronate | cytoplasm | - | 478749.5.3683_56.peg | -
2-hydroxy-S-ibuprofen beta-glucuronidase | 2-hydroxy S-ibuprofen-glucuronide + H2O => 2-hydroxy-S-ibuprofen + D-glucuronate + H+ | cytoplasm | - | 478749.5.3683_56.peg | -
2-Hydroxy Carbamazepine Glucuronide beta-glucuronidase | 2-Hydroxy Carbamazepine Glucuronide + H2O => 2-Hydroxycarbamazepine + D-glucuronate | cytoplasm | - | 478749.5.3683_56.peg | -
2-Hydroxymetronidazole Glucuronide beta-glucuronidase | 2-Hydroxymetronidazole Glucuronide + H2O => 2-Hydroxymetronidazole + D-glucuronate | cytoplasm | - | 478749.5.3683_56.peg | -
3-hydroxy S-ibuprofen beta-glucuronidase | 3-hydroxy S-ibuprofen-glucuronide + H2O => 3-hydroxy S-ibuprofen + D-glucuronate + H+ | cytoplasm | - | 478749.5.3683_56.peg | -
3-Hydroxy Carbamazepine Glucuronide beta-glucuronidase | 3-Hydroxy Carbamazepine Glucuronide + H2O => 3-Hydroxycarbamazepine + D-glucuronate | cytoplasm | - | 478749.5.3683_56.peg | -
3-Hydroxydesloratadine Glucuronide beta-glucuronidase | 3-Hydroxydesloratadine Glucuronide + H2O => 3-Hydroxydesloratadine + D-glucuronate | cytoplasm | - | 478749.5.3683_56.peg | -
3-Hydroxy N-Desethylamiodarone Glucuronide (3-Hydroxy_MDEA_Glc) (M15) beta-glucuronidase | 3-Hydroxy N-Desethylamiodarone Glucuronide (3-Hydroxy_MDEA_Glc) (M15) + H2O => 3-Hydroxy N-Desethylamiodarone (3-Hydroxy_MDEA) (M8) + D-glucuronate | cytoplasm | - | 478749.5.3683_56.peg | -
3-Hydroxymorphinan O-Glucuronide beta-glucuronidase | 3-Hydroxymorphinan O-Glucuronide + H2O => 3-Hydroxymorphinan + D-glucuronate | cytoplasm | - | 478749.5.3683_56.peg | -
4-Dehydroxytempol 1-O-Glucuronide beta-glucuronidase | 4-Dehydroxytempol 1-O-Glucuronide + H2O => 4-Dehydroxytempol + D-glucuronate + H+ | cytoplasm | - | 478749.5.3683_56.peg | -
4-OH-midazolam-glucuronide beta-glucuronidase | 4-OH-midazolam-glucuronide + H2O => 4-OH-midazolam + D-glucuronate | cytoplasm | - | 478749.5.3683_56.peg | -
4-Hydroxydiclofenac Glucuronide beta-glucuronidase | 4-Hydroxydiclofenac Glucuronide + H2O => 4-Hydroxydiclofenac + D-glucuronate + H+ | cytoplasm | - | 478749.5.3683_56.peg | -
4-Hydroxybenzyl Ketoprofen Glucuronide beta-glucuronidase | 4-Hydroxybenzyl Ketoprofen Glucuronide + H2O => 4-Hydroxybenzyl Ketoprofen + D-glucuronate + H+ | cytoplasm | - | 478749.5.3683_56.peg | -
4-Hydroxy Levamisole Glucuronide beta-glucuronidase | 4-Hydroxy Levamisole Glucuronide + H2O => 4-Hydroxy Levamisole (M1) + D-glucuronate | cytoplasm | - | 478749.5.3683_56.peg | -
4-Hydroxymethamphetamine Glucuronide beta-glucuronidase | 4-Hydroxymethamphetamine Glucuronide + H2O => 4-Hydroxymethamphetamine + D-glucuronate + H+ | cytoplasm | - | 478749.5.3683_56.peg | -
4-Hydroxypropranolol Glucuronide beta-glucuronidase | 4-Hydroxypropranolol Glucuronide + H2O => 4-Hydroxypropanolol + D-glucuronate | cytoplasm | - | 478749.5.3683_56.peg | -
4-Hydroxy Triazolam Glucuronide beta-glucuronidase | 4-Hydroxy Triazolam Glucuronide + H2O => 4-Hydroxytriazolam + D-glucuronate | cytoplasm | - | 478749.5.3683_56.peg | -
4-Hydroxyvoriconazole Glucuronide beta-glucuronidase | 4-Hydroxyvoriconazole Glucuronide + H2O => 4-Hydroxyvoriconazole + D-glucuronate + H+ | cytoplasm | - | 478749.5.3683_56.peg | -
5-hydroxy-fluvastatin-glucuronide beta-glucuronidase | 5-hydroxy-fluvastatin-glucuronide + H2O => 5-hydroxy-fluvastatin + D-glucuronate | cytoplasm | - | 478749.5.3683_56.peg | -
5-Hydroxy-Sulfapyridine-O-Glucuronide beta-glucuronidase | 5-Hydroxy-Sulfapyridine-O-Glucuronide + H2O => 5-Hydroxy-Sulfapyridine + D-glucuronate + H+ | cytoplasm | - | 478749.5.3683_56.peg | -
6-beta-OH-gliclazide-glucuronide beta-glucuronidase | 6-beta-OH-gliclazide-glucuronide + H2O => 6-beta-OH-gliclazide + D-glucuronate | cytoplasm | - | 478749.5.3683_56.peg | -
6-hydroxy-fluvastatin-glucuronide beta-glucuronidase | 6-hydroxy-fluvastatin-glucuronide + H2O => 6-hydroxy-fluvastatin + D-glucuronate | cytoplasm | - | 478749.5.3683_56.peg | -
7-beta-OH-gliclazide beta-glucuronidase | 7-beta-OH-gliclazide-glucuronide + H2O => 7-beta-OH-gliclazide + D-glucuronate | cytoplasm | - | 478749.5.3683_56.peg | -
7-hydroxy-Efavirenz Glucuronide beta-glucuronidase | 7-hydroxy-Efavirenz Glucuronide + H2O => 7-hydroxy-Efavirenz + D-glucuronate + H+ | cytoplasm | - | 478749.5.3683_56.peg | -
8 14-Dihydroxyefavirenz Glucuronide beta-glucuronidase | 8,14-Dihydroxyefavirenz Glucuronide + H2O => 8,14-Dihydroxyefavirenz + D-glucuronate + H+ | cytoplasm | - | 478749.5.3683_56.peg | -
8-hydroxy-Efavirenz Glucuronide beta-glucuronidase | 8-hydroxy-Efavirenz Glucuronide + H2O => 8-hydroxy-Efavirenz + D-glucuronate + H+ | cytoplasm | - | 478749.5.3683_56.peg | -
Acetaminophen glucuronide beta-glucuronidase | Acetaminophen glucuronide + H2O => acetaminophen/ paracetamol + D-glucuronate | cytoplasm | - | 478749.5.3683_56.peg | -
Acetaminophen Glucuronide beta-glucuronidase | Acetaminophen Glucuronide + H2O => acetaminophen/ paracetamol + D-glucuronate | cytoplasm | - | 478749.5.3683_56.peg | -
Acetyl 4-Aminobenzoylglycine Glucuronide beta-glucuronidase | Acetyl 4-Aminobenzoylglycine Glucuronide + H2O => Acetyl 4-Aminobenzoylglycine + D-glucuronate | cytoplasm | - | 478749.5.3683_56.peg | -
Glycerone Phosphate Phosphohydrolase (Fostamatinib) | O2 [extracellular] + R788 (Fostamatinib) [extracellular] => CO2 [extracellular] + H+ [cytoplasm] + phosphate [cytoplasm] + R406 [extracellular] | several | - | 478749.5.2960.peg | -
4-Hydroxyalprazolam Glucuronide beta-glucuronidase | 4-Hydroxyalprazolam Glucuronide + H2O => 4-Hydroxyalprazolam + D-glucuronate | cytoplasm | - | 478749.5.3683_56.peg | -
Alpha-Hydroxyalprazolam Glucuronide beta-glucuronidase | Alpha-Hydroxyalprazolam Glucuronide + H2O => Alpha-Hydroxyalprazolam + D-glucuronate | cytoplasm | - | 478749.5.3683_56.peg | -
Desmethylalfentanil Glucuronide (AM14 Glucuronide) beta-glucuronidase | Desmethylalfentanil Glucuronide (AM14 Glucuronide) + H2O => Desmethylalfentanil (AM14) + D-glucuronate + H+ | cytoplasm | - | 478749.5.3683_56.peg | -
AM1c-glucuronide (cyclosporine) beta-glucuronidase | AM1c-glucuronide (cyclosporine) + H2O => AM1c (cyclosporine) + D-glucuronate | cytoplasm | - | 478749.5.3683_56.peg | -
N-(4-Hydroxyphenyl)Propanamide Glucuronide (AM5 Glucuronide) beta-glucuronidase | N-(4-Hydroxyphenyl)Propanamide Glucuronide (AM5 Glucuronide) + H2O => N-(4-Hydroxyphenyl)Propanamide (AM5) + D-glucuronate + H+ | cytoplasm | - | 478749.5.3683_56.peg | -
Desmethylnoralfentanil Glucuronide (AM6 Glucuronide) beta-glucuronidase | Desmethylnoralfentanil Glucuronide (AM6 Glucuronide) + H2O => Desmethylnoralfentanil (AM6) + D-glucuronate + H+ | cytoplasm | - | 478749.5.3683_56.peg | -
Carboxylamiodarone Glucuronide (M19) beta-glucuronidase | Carboxylamiodarone Glucuronide (M19) + H2O => Carboxylamiodarone (M12) + D-glucuronate + H+ | cytoplasm | - | 478749.5.3683_56.peg | -
Amiodarone Glucuronide (M16) beta-glucuronidase | Amiodarone Glucuronide (M16) + H2O => Amiodarone + D-glucuronate + H+ | cytoplasm | - | 478749.5.3683_56.peg | -
Amantadine M6 Glucuronide beta-glucuronidase | Amantadine M6 Glucuronide + H2O => Oxidation Product Of M3 M6 + D-glucuronate | cytoplasm | - | 478749.5.3683_56.peg | -
4-Aminobenzoylglycine Glucuronide beta-glucuronidase | 4-Aminobenzoylglycine Glucuronide + H2O => 4-Aminobenzoylglycine + D-glucuronate | cytoplasm | - | 478749.5.3683_56.peg | -
atorvastatin-acyl-glucuronide / G2 beta-glucuronidase | atorvastatin-acyl-glucuronide / G2 => atorvastatin-lactone + D-glucuronate | cytoplasm | - | 478749.5.3683_56.peg | -
atorvastatin-ether-glucuronide -G1 beta-glucuronidase | atorvastatin-ether-glucuronide -G1 + 2 H2O => atorvastatin-acid + 2 D-glucuronate | cytoplasm | - | 478749.5.3683_56.peg | -
atorvastatin-lactone-ether-glucuronide / G3 beta-glucuronidase | atorvastatin-lactone-ether-glucuronide / G3 + H2O => atorvastatin-lactone + D-glucuronate | cytoplasm | - | 478749.5.3683_56.peg | -
Bis-(P-Hydroxy-Phenyl)-Pyridyl-2-Methane Glucuronide beta-glucuronidase | Bis-(P-Hydroxy-Phenyl)-Pyridyl-2-Methane Glucuronide + H2O => (Bis-(P-Hydroxyphenyl)-Pyridyl-2-Methane + D-glucuronate + H+ | cytoplasm | - | 478749.5.3683_56.peg | -
BILR M10 beta-glucuronidase | BILR M10 + H2O => BILR 355 + D-glucuronate + H+ | cytoplasm | - | 478749.5.3683_56.peg | -
BILR M12 beta-glucuronidase | BILR M12 + H2O => BILR M7 + D-glucuronate + H+ | cytoplasm | - | 478749.5.3683_56.peg | -
BILR M15 beta-glucuronidase | BILR M15 + H2O => BILR M14 + D-glucuronate + H+ | cytoplasm | - | 478749.5.3683_56.peg | -
BILR M16 beta-glucuronidase | BILR M16 + H2O => BILR 355 + D-glucuronate + H+ | cytoplasm | - | 478749.5.3683_56.peg | -
Bosentan Glucuronide beta-glucuronidase | Bosentan Glucuronide + H2O => Bosentan + D-glucuronate + H+ | cytoplasm | - | 478749.5.3683_56.peg | -
Benzoic Acid Glucuronide beta-glucuronidase | Benzoic Acid Glucuronide + H2O => benzoate + D-glucuronate + H+ | cytoplasm | - | 478749.5.3683_56.peg | -
S-carboxy ibuprofen beta-glucuronidase | S-carboxy ibuprofen glucuronide + H2O => S-carboxy ibuprofen + D-glucuronate + H+ | cytoplasm | - | 478749.5.3683_56.peg | -
Carbamazepine Glucuronide beta-glucuronidase | Carbamazepine Glucuronide + H2O => Carbamazepine + D-glucuronate | cytoplasm | - | 478749.5.3683_56.peg | -
CD6168 Glucuronide beta-glucuronidase | CD6168 Glucuronide + H2O => CD6168 + D-glucuronate + 2 H+ | cytoplasm | - | 478749.5.3683_56.peg | -
Chloramphenicol 3-Glucuronide beta-glucuronidase | Chloramphenicol 3-Glucuronide + H2O => Chloramphenicol + D-glucuronate | cytoplasm | - | 478749.5.3683_56.peg | -
Chloramphenicol Microbiota nitroreduction | Chloramphenicol + H+ + NADPH <=> H2O + NADP+ + Nitrosochloramphenicol | cytoplasm | - | 478749.5.1556.peg or 478749.5.899.peg | -
Carboxycelecoxib Glucuronide beta-glucuronidase | Carboxycelecoxib Glucuronide + H2O => Carboxycelecoxib + D-glucuronate + H+ | cytoplasm | - | 478749.5.3683_56.peg | -
Celecoxib Glucuronide beta-glucuronidase | Celecoxib Glucuronide + H2O => Celecoxib + D-glucuronate | cytoplasm | - | 478749.5.3683_56.peg | -
Clopidogrel Acyl-Beta-D-Glucuronide beta-glucuronidase | Clopidogrel Acyl-Beta-D-Glucuronide + H2O => Clopidogrel Carboxylic Acid + D-glucuronate | cytoplasm | - | 478749.5.3683_56.peg | -
cerivastatin-M1-glucuronide beta-glucuronidase | cerivastatin-M1-glucuronide + H2O => cerivastatin-M1 + D-glucuronate | cytoplasm | - | 478749.5.3683_56.peg | -
cerivastatin-M23-glucuronide beta-glucuronidase | cerivastatin-M23-glucuronide + H2O => cerivastatin-M23 + D-glucuronate | cytoplasm | - | 478749.5.3683_56.peg | -
Clonazepam Microbiota nitroreduction | Clonazepam + 3 H+ + 3 NADPH <=> 7-Aminoclonazepam + 2 H2O + 3 NADP+ | cytoplasm | - | 478749.5.1556.peg or 478749.5.899.peg | -
Deaminated Amiodarone Glucuronide (M14) beta-glucuronidase | Deaminated Amiodarone Glucuronide (M14) + H2O => Deaminated Amiodarone (M5) + D-glucuronate | cytoplasm | - | 478749.5.3683_56.peg | -
Diclofenac Acyl Glucuronide beta-glucuronidase | Diclofenac Acyl Glucuronide + H2O => Diclofenac + D-glucuronate + H+ | cytoplasm | - | 478749.5.3683_56.peg | -
Di-N-Desethylamiodarone Glucuronide Conjugate (DDEA_Glc) beta-glucuronidase | Di-N-Desethylamiodarone Glucuronide Conjugate (DDEA_Glc) + H2O => Di-N-Desethylamiodarone (DDEA) + D-glucuronate | cytoplasm | - | 478749.5.3683_56.peg | -
Desmethylastemozole Glucuronide beta-glucuronidase | Desmethylastemozole Glucuronide + H2O => Desmethylastemizole + D-glucuronate | cytoplasm | - | 478749.5.3683_56.peg | -
Cytidine Deaminase (Gemcitabine) | Gemcitabine + H2O + H+ => 2,2-Difluorodeoxyuridine + Ammonium | cytoplasm | - | 478749.5.1064.peg | -
Digoxin 16-Glucuronide beta-glucuronidase | Digoxin 16-Glucuronide + H2O => Digoxin + D-glucuronate + H+ | cytoplasm | - | 478749.5.3683_56.peg | -
Deleobuvir Glucuronide beta-glucuronidase | Deleobuvir Glucuronide + H2O => Deleobuvir + D-glucuronate + 2 H+ | cytoplasm | - | 478749.5.3683_56.peg | -
Donepezil Metabolite M11 beta-glucuronidase | Donepezil Metabolite M11 + H2O => 6-O-Desmethyldonepezil + D-glucuronate | cytoplasm | - | 478749.5.3683_56.peg | -
Donepezil Metabolite M12 beta-glucuronidase | Donepezil Metabolite M12 + H2O => 5-O-Desmethyl Donepezil + D-glucuronate | cytoplasm | - | 478749.5.3683_56.peg | -
Donepezil Metabolite M13 beta-glucuronidase | Donepezil Metabolite M13 + H2O => Donepezil Metabolite M9 + D-glucuronate | cytoplasm | - | 478749.5.3683_56.peg | -
Donepezil Metabolite M14 beta-glucuronidase | Donepezil Metabolite M14 + H2O => Donepezil Metabolite M9 + D-glucuronate | cytoplasm | - | 478749.5.3683_56.peg | -
Etravarine Dihydroxylated Glucuronide beta-glucuronidase | Etravarine Dihydroxylated Glucuronide + H2O => Etravarine Dihydroxylated (M4, M5, M6) + D-glucuronate + H+ | cytoplasm | - | 478749.5.3683_56.peg | -
Dihydroxyvoriconazole Glucuronide beta-glucuronidase | Dihydroxyvoriconazole Glucuronide + H2O => Dihydroxyvoriconazole + D-glucuronate + H+ | cytoplasm | - | 478749.5.3683_56.peg | -
Dextrorphan O-Glucuronide beta-glucuronidase | Dextrorphan O-Glucuronide + H2O => Dextrorphan + D-glucuronate + H+ | cytoplasm | - | 478749.5.3683_56.peg | -
Efavirenz Glucuronide beta-glucuronidase | Efavirenz Glucuronide + H2O => Efavirenz + D-glucuronate + H+ | cytoplasm | - | 478749.5.3683_56.peg | -
Eltrombopag Glucuronide (M2) beta-glucuronidase | Eltrombopag Glucuronide (M2) + H2O => Eltrombopag + D-glucuronate + H+ | cytoplasm | - | 478749.5.3683_56.peg | -
Eltrombopag M4 (Glucuronide Conjugate) beta-glucuronidase | Eltrombopag M4 (Glucuronide Conjugate) + H2O => D-glucuronate + H+ + Sb_Y (Intermediate Of M4) | cytoplasm | - | 478749.5.3683_56.peg | -
Estradiol-17-glucuronide beta-glucuronidase | 17beta-estradiol 3-glucosiduronic acid + H2O => Estradiol c + D-glucuronate + H+ | cytoplasm | - | 478749.5.3683_56.peg | -
Estriol-16-glucuronide beta-glucuronidase | 16-Glucuronide-estriol + H2O => Estriol c + D-glucuronate + H+ | cytoplasm | - | 478749.5.3683_56.peg | -
Estrone-3-glucuronide beta-glucuronidase | estrone 3-glucosiduronic acid + H2O => Estrone cytosol + D-glucuronate + H+ | cytoplasm | - | 478749.5.3683_56.peg | -
Ezetimibe Glucuronide beta-glucuronidase | Ezetimibe Glucuronide + H2O => Ezetimibe + D-glucuronate | cytoplasm | - | 478749.5.3683_56.peg | -
fluvstatin-glucuronide beta-glucuronidase | fluvstatin-glucuronide + H2O => fluvastatin + D-glucuronate | cytoplasm | - | 478749.5.3683_56.peg | -
des-isopropyl-dihydro-fluvastatin-tetranor-glucuronide beta-glucuronidase | des-isopropyl-dihydro-fluvastatin-tetranor-glucuronide + H2O => des-isopropyl-dihydro-fluvastatin-tetranor + D-glucuronate | cytoplasm | - | 478749.5.3683_56.peg | -
Galantamine Glucuronide beta-glucuronidase | Galantamine Glucuronide + H2O => D-glucuronate + Galantamine | cytoplasm | - | 478749.5.3683_56.peg | -
Gemfibrozil 1-O-Beta-Glucuronide beta-glucuronidase | Gemfibrozil 1-O-Beta-Glucuronide + H2O => D-glucuronate + Gemfibrozil + H+ | cytoplasm | - | 478749.5.3683_56.peg | -
M3 Glucuronide beta-glucuronidase | M3 Glucuronide + H2O => D-glucuronate + Gemfibrozil M3 (Benzoic Acid Metabolite) + H+ | cytoplasm | - | 478749.5.3683_56.peg | -
M2 Glucuronide beta-glucuronidase | M2 Glucuronide + H2O => D-glucuronate + Gemfibrozil M2 (Benzyl Alcohol Metabolite) + H+ | cytoplasm | - | 478749.5.3683_56.peg | -
M1 Glucuronide beta-glucuronidase | M1 Glucuronide + H2O => D-glucuronate + Gemfibrozil M1 (4-Ring Hydroxylated Metabolite) + H+ | cytoplasm | - | 478749.5.3683_56.peg | -
glucuronide-thiomethyl-acetaminophen conjugate beta-glucuronidase | glucuronide-thiomethyl-acetaminophen conjugate + H2O => D-glucuronate + thiomethyl-conjugate-acetaminophen | cytoplasm | - | 478749.5.3683_56.peg | -
Hesperetin 3 7-Diglucuronide beta-glucuronidase | H2O + Hesperetin 3,7-Diglucuronide => D-glucuronate + Hesperetin 7-O-Glucuronide (Aglycone Of Hesperidin) | cytoplasm | - | 478749.5.3683_56.peg | -
Hesperetin 7-O-Glucuronide (Aglycone Of Hesperidin) beta-glucuronidase | H2O + Hesperetin 7-O-Glucuronide (Aglycone Of Hesperidin) => D-glucuronate + Hesperetin | cytoplasm | - | 478749.5.3683_56.peg | -
Hesperetin 3 7-Diglucuronide beta-glucuronidase | H2O + Hesperetin 3,7-Diglucuronide => D-glucuronate + Hesperetin 3-O-Glucuronide (Aglycone Of Hesperidin) | cytoplasm | - | 478749.5.3683_56.peg | -
Hesperetin 3-O-Glucuronide (Aglycone Of Hesperidin) beta-glucuronidase | H2O + Hesperetin 3-O-Glucuronide (Aglycone Of Hesperidin) => D-glucuronate + Hesperetin | cytoplasm | - | 478749.5.3683_56.peg | -
Hesperetin 3-O-Glucuronide 7-Sulfate beta-glucuronidase | H2O + Hesperetin 3-O-Glucuronide 7-Sulfate => D-glucuronate + H+ + Hesperetin 7-O-Sulfate | cytoplasm | - | 478749.5.3683_56.peg | -
Hesperetin 7-O-Glucuronide 3-Sulfate beta-glucuronidase | H2O + Hesperetin 7-O-Glucuronide 3-Sulfate => D-glucuronate + H+ + Hesperetin 3-O-Sulfate | cytoplasm | - | 478749.5.3683_56.peg | -
ibuprofen acyl glucuronide beta-glucuronidase | H2O + ibuprofen acyl glucuronide => D-glucuronate + H+ + ibuprofen-S | cytoplasm | - | 478749.5.3683_56.peg | -
Indomethacin Glucuronide beta-glucuronidase | H2O + Indomethacin Glucuronide => D-glucuronate + H+ + Indomethacin | cytoplasm | - | 478749.5.3683_56.peg | -
Indanyl Glucuronide M1 beta-glucuronidase | H2O + Indanyl Glucuronide M1 => D-glucuronate + H+ + Indinavir | cytoplasm | - | 478749.5.3683_56.peg | -
Isosorbide 5-Mononitrate 2-Beta-D-Glucuronide beta-glucuronidase | H2O + Isosorbide 5-Mononitrate 2-Beta-D-Glucuronide => D-glucuronate + Isosorbide 5-Mononitrate | cytoplasm | - | 478749.5.3683_56.peg | -
Ketoprofen Glucuronide beta-glucuronidase | H2O + Ketoprofen Glucuronide => D-glucuronate + H+ + Ketoprofen (2-(3-Benzoylphenyl)Propionic Acid) | cytoplasm | - | 478749.5.3683_56.peg | -
Losartan-N1-glucuronide beta-glucuronidase | H2O + Losartan-N1-glucuronide => D-glucuronate + H+ + Losartan | cytoplasm | - | 478749.5.3683_56.peg | -
Losartan-M4 (glucuronide derivative) beta-glucuronidase | H2O + Losartan-M4 (glucuronide derivative) => D-glucuronate + H+ + Losartan-E3174/ losartan-M6 | cytoplasm | - | 478749.5.3683_56.peg | -
Losartan-N2-glucuronide / Losartan-M7 beta-glucuronidase | H2O + Losartan-N2-glucuronide / Losartan-M7 => D-glucuronate + H+ + Losartan | cytoplasm | - | 478749.5.3683_56.peg | -
Midazolam-glucuronide beta-glucuronidase | H2O + Midazolam-Glucuronide => D-glucuronate + H+ + Midazolam | cytoplasm | - | 478749.5.3683_56.peg | -
Midazolam Glucuronide beta-glucuronidase | H2O + Midazolam Glucuronide => D-glucuronate + Midazolam | cytoplasm | - | 478749.5.3683_56.peg | -
Misonidazole Glucuronide beta-glucuronidase | H2O + Misonidazole Glucuronide => D-glucuronate + Misonidazole | cytoplasm | - | 478749.5.3683_56.peg | -
Morphine 3-Glucuronide beta-glucuronidase | H2O + Morphine 3-Glucuronide => D-glucuronate + H+ + Morphine | cytoplasm | - | 478749.5.3683_56.peg | -
Morphine 6-Glucuronide beta-glucuronidase | H2O + Morphine 6-Glucuronide => D-glucuronate + H+ + Morphine | cytoplasm | - | 478749.5.3683_56.peg | -
Metronidazole Beta-D-Glucuronide beta-glucuronidase | H2O + Metronidazole Beta-D-Glucuronide => D-glucuronate + Metronidazole | cytoplasm | - | 478749.5.3683_56.peg | -
Nisoldipine (M5) Glucuronide beta-glucuronidase | H2O + Nisoldipine (M5) Glucuronide => D-glucuronate + H+ + Nisoldipine (M5) | cytoplasm | - | 478749.5.3683_56.peg | -
Norverapamil Glucuronide beta-glucuronidase | H2O + H+ + Norverapamil Glucuronide => D-glucuronate + Norverapamil | cytoplasm | - | 478749.5.3683_56.peg | -
Nitrazepam Microbiota nitroreduction | 3 H+ + 3 NADPH + Nitrazepam, Benzalin, Neozepam <=> 7-Amino Nitrozepam + 2 H2O + 3 NADP+ | cytoplasm | - | 478749.5.1556.peg or 478749.5.899.peg | -
N-Hydroxylated Phenacetin Glucuronide beta-glucuronidase | N-Hydroxylated Phenacetin Glucuronide + H2O => N-Hydroxylated Phenacetin + D-glucuronate | cytoplasm | - | 478749.5.3683_56.peg | -
O-Desmethylepigalantamine Glucuronide beta-glucuronidase | H2O + O-Desmethylepigalantamine Glucuronide => D-glucuronate + O-Desmethylepigalantamine | cytoplasm | - | 478749.5.3683_56.peg | -
O-Desmethylgalantamine Glucuronide beta-glucuronidase | H2O + O-Desmethylgalantamine Glucuronide => D-glucuronate + O-Desmethylgalantamine | cytoplasm | - | 478749.5.3683_56.peg | -
Etravarine Monohydroxylated Glucuronide (M7) beta-glucuronidase | H2O + Etravarine Monohydroxylated Glucuronide (M7) => D-glucuronate + H+ + Etravarine Monohydroxylated (M1, M2, M3) | cytoplasm | - | 478749.5.3683_56.peg | -
Phenobarbital O-Glucuronide beta-glucuronidase | H2O + Phenobarbital O-Glucuronide => D-glucuronate + P-Hydroxyphenobarbital | cytoplasm | - | 478749.5.3683_56.peg | -
3-(3-Hydroxyphenyl)Propionate Glucuronide beta-glucuronidase | H2O + 3-(3-Hydroxyphenyl)Propionate Glucuronide => D-glucuronate + p-hydroxyphenylpropionic acid | cytoplasm | - | 478749.5.3683_56.peg | -
Phenacetin Glucuronide beta-glucuronidase | H2O + Phenacetin Glucuronide => N-Hydroxylated Phenacetin + D-glucuronate | cytoplasm | - | 478749.5.3683_56.peg | -
Probenecid Acyl Beta-D-Glucuronide beta-glucuronidase | H2O + Probenecid Acyl Beta-D-Glucuronide => D-glucuronate + H+ + Probenecid | cytoplasm | - | 478749.5.3683_56.peg | -
Prontosil Glucuronide beta-glucuronidase | H2O + Prontosil Glucuronide => D-glucuronate + Prontosil | cytoplasm | - | 478749.5.3683_56.peg | -
Propranolol Glucuronide beta-glucuronidase | H2O + Propranolol Glucuronide => D-glucuronate + Propranolol | cytoplasm | - | 478749.5.3683_56.peg | -
Paroxetine Mii Glucuronide beta-glucuronidase | H2O + Paroxetine Mii Glucuronide => D-glucuronate + H+ + Paroxetine Mii | cytoplasm | - | 478749.5.3683_56.peg | -
Paroxetine Mi Glucuronide beta-glucuronidase | H2O + Paroxetine Mi Glucuronide => D-glucuronate + H+ + Paroxetine Mi | cytoplasm | - | 478749.5.3683_56.peg | -
pitavastatin-glucuronide beta-glucuronidase | 2 H2O + pitavastatin-glucuronide => 2 D-glucuronate + 2 H+ + pitavastatin | cytoplasm | - | 478749.5.3683_56.peg | -
pravastatin glucuronide beta-glucuronidase | H2O + pravastatin glucuronide => D-glucuronate + pravastatin | cytoplasm | - | 478749.5.3683_56.peg | -
Lactam N-Glucuronide Of R406 beta-glucuronidase | H2O + Lactam N-Glucuronide Of R406 => D-glucuronate + H+ + R406 | cytoplasm | - | 478749.5.3683_56.peg | -
Glucuronide R529 beta-glucuronidase | H2O + Glucuronide R529 => D-glucuronate + H+ + R529 | cytoplasm | - | 478749.5.3683_56.peg | -
Regorafenib-glucuronide beta-glucuronidase | H2O + regorafenib-N-β-glucuronide => D-glucuronate + H+ + Regorafenib | cytoplasm | - | 478749.5.3683_56.peg | -
Repaglinide Acyl-Beta-D-Glucuronide beta-glucuronidase | H2O + Repaglinide Acyl-Beta-D-Glucuronide => D-glucuronate + H+ + Repaglinide | cytoplasm | - | 478749.5.3683_56.peg | -
SKF 104557 Carbamyl Glucuronide beta-glucuronidase | H2O + SKF 104557 Carbamyl Glucuronide => CO2 + D-glucuronate + H+ + SKF 104557 (N-Despropyl Ropinirole) | cytoplasm | - | 478749.5.3683_56.peg | -
SKF 96990 Glucuronide beta-glucuronidase | H2O + SKF 96990 Glucuronide => D-glucuronate + SKF 96990 | cytoplasm | - | 478749.5.3683_56.peg | -
SKF 89124 Glucuronide beta-glucuronidase | H2O + SKF 89124 Glucuronide => D-glucuronate + Hydroxy Ropinirole | cytoplasm | - | 478749.5.3683_56.peg | -
rosuvastatin-glucuronide beta-glucuronidase | 2 H2O + rosuvastatin-glucuronide => 2 D-glucuronate + 2 H+ + rosuvastatin | cytoplasm | - | 478749.5.3683_56.peg | -
SCH 488128 beta-glucuronidase | H2O + SCH 488128 => Ezetimibe + D-glucuronate | cytoplasm | - | 478749.5.3683_56.peg | -
SCH 57871 Glucuronide beta-glucuronidase | H2O + SCH 57871 Glucuronide => D-glucuronate + SCH 57871 | cytoplasm | - | 478749.5.3683_56.peg | -
Nw 1689 Acyl Glucuronide beta-glucuronidase | H2O + Nw 1689 Acyl Glucuronide => D-glucuronate + H+ + Nw 1689 (N-Dealkylated Safinamide) | cytoplasm | - | 478749.5.3683_56.peg | -
Sulfathiazole Glucuronide beta-glucuronidase | H2O + Sulfathiazole Glucuronide => D-glucuronate + Sulfathiazole | cytoplasm | - | 478749.5.3683_56.peg | -
simvastatin-acyl-glucuronide beta-glucuronidase | H2O + simvastatin-acyl-glucuronide => D-glucuronate + H+ + simvastatin dihydroxy acid form | cytoplasm | - | 478749.5.3683_56.peg | -
2-Sulfamoylacetylphenol Glucuronide beta-glucuronidase | H2O + 2-Sulfamoylacetylphenol Glucuronide => D-glucuronate + H+ + 2-Sulfamoylacetylphenol | cytoplasm | - | 478749.5.3683_56.peg | -
SN38 glucuronide beta-glucuronidase | H2O + SN38 glucuronide => D-glucuronate + H+ + SN-38 | cytoplasm | - | 478749.5.3683_56.peg | -
Sulfinpyrazone Glucuronide beta-glucuronidase | H2O + Sulfinpyrazone Glucuronide => D-glucuronate + Sulfinpyrazone | cytoplasm | - | 478749.5.3683_56.peg | -
Sulfinpyrazone Sulfone Glucuronide beta-glucuronidase | H2O + Sulfinpyrazone Sulfone Glucuronide => D-glucuronate + Sulfinpyrazone Sulfone | cytoplasm | - | 478749.5.3683_56.peg | -
Sitagliptin M3 (Ether Glucuronide Conjugate Of A Hydroxylated Derivative) beta-glucuronidase | H2O + Sitagliptin M3 (Ether Glucuronide Conjugate Of A Hydroxylated Derivative) => D-glucuronate + Sitagliptin | cytoplasm | - | 478749.5.3683_56.peg | -
Sitagliptin M4 (N-Carbomyl Glucuronide Conjugate) beta-glucuronidase | H2O + H+ + Sitagliptin M4 (N-Carbomyl Glucuronide Conjugate) => CO2 + D-glucuronate + Sitagliptin | cytoplasm | - | 478749.5.3683_56.peg | -
S-4-Hydroxywarfarin Glucuronate beta-glucuronidase | S-4-Hydroxywarfarin Glucuronate + H2O => S-4-Hydroxywarfarin + D-glucuronate + 2 H+ | cytoplasm | - | 478749.5.3683_56.peg | -
S-6-Hydroxywarfarin Glucuronate beta-glucuronidase | S-6-Hydroxywarfarin Glucuronate + H2O => S-6-Hydroxywarfarin + D-glucuronate + 2 H+ | cytoplasm | - | 478749.5.3683_56.peg | -
N-(2-Methyl-3-Chlorophenyl)-Anthranilic Acid beta-glucuronidase | H2O + N-(2-Methyl-3-Chlorophenyl)-Anthranilic Acid => D-glucuronate + H+ + Tolfenamic Acid | cytoplasm | - | 478749.5.3683_56.peg | -
Troglitazone Glucuronide beta-glucuronidase | H2O + Troglitazone Glucuronide => D-glucuronate + Troglitazone | cytoplasm | - | 478749.5.3683_56.peg | -
N-(2-Hydroxymethyl-3-Chlorophenyl)-Anthranilic Acid beta-glucuronidase | H2O + N-(2-Hydroxymethyl-3-Chlorophenyl)-Anthranilic Acid => D-glucuronate + H+ + Tolfenamic Acid 2 | cytoplasm | - | 478749.5.3683_56.peg | -
N-(2-Hydroxymethyl-3-Chloro-4-Hydroxyphenyl)-Anthranilic Acid beta-glucuronidase | H2O + N-(2-Hydroxymethyl-3-Chloro-4-Hydroxyphenyl)-Anthranilic Acid => D-glucuronate + H+ + Tolfenamic Acid 2A | cytoplasm | - | 478749.5.3683_56.peg | -
N-(2-Formyl-3-Chlorophenyl) Anthranilic Acid beta-glucuronidase | H2O + N-(2-Formyl-3-Chlorophenyl) Anthranilic Acid => D-glucuronate + H+ + Tolfenamic Acid 3 | cytoplasm | - | 478749.5.3683_56.peg | -
Tolfenamic Acid M4A beta-glucuronidase | H2O + Tolfenamic Acid M4A => D-glucuronate + H+ + Tolfenamic Acid 1A | cytoplasm | - | 478749.5.3683_56.peg | -
N-(2-Methyl-3- Chloro-4-Hydroxyphenyl)-Anthranilic Acid beta-glucuronidase | H2O + N-(2-Methyl-3- Chloro-4-Hydroxyphenyl)-Anthranilic Acid => D-glucuronate + H+ + Tolfenamic Acid 1A | cytoplasm | - | 478749.5.3683_56.peg | -
Tolfenamic Acid M5A beta-glucuronidase | H2O + Tolfenamic Acid M5A => D-glucuronate + Tolfenamic Acid 1B | cytoplasm | - | 478749.5.3683_56.peg | -
Tolfenamic Acid M5B beta-glucuronidase | H2O + Tolfenamic Acid M5B => D-glucuronate + N-(2-Methyl-3-Chloro-5-Hydroxyphenyl)-Anthranilic Acid | cytoplasm | - | 478749.5.3683_56.peg | -
N-(2-Methyl-3-Chloro-5-Hydroxyphenyl)-Anthranilic Acid beta-glucuronidase | H2O + N-(2-Methyl-3-Chloro-5-Hydroxyphenyl)-Anthranilic Acid => D-glucuronate + H+ + Tolfenamic Acid 1B | cytoplasm | - | 478749.5.3683_56.peg | -
N-(2-Carboxy-3-Chlorophenyl)-Anthranilic Acid beta-glucuronidase | H2O + N-(2-Carboxy-3-Chlorophenyl)-Anthranilic Acid => D-glucuronate + H+ + Tolfenamic Acid 4 | cytoplasm | - | 478749.5.3683_56.peg | -
N-(2-Methyl-3-Chloro-4-Metoxyphenyl)-Anthranilic Acid beta-glucuronidase | H2O + N-(2-Methyl-3-Chloro-4-Metoxyphenyl)-Anthranilic Acid => D-glucuronate + H+ + Tolfenamic Acid 1X | cytoplasm | - | 478749.5.3683_56.peg | -
Telmisartan Glucuronide beta-glucuronidase | H2O + Telmisartan Glucuronide => D-glucuronate + H+ + Telmisartan | cytoplasm | - | 478749.5.3683_56.peg | -
Tolcapone N-Acetyl Amino Glucuronide beta-glucuronidase | H2O + Tolcapone N-Acetyl Amino Glucuronide => D-glucuronate + Tolcapone N-Acetyl Amino Metabolite | cytoplasm | - | 478749.5.3683_56.peg | -
Tolcapone Amine Glucuronide beta-glucuronidase | H2O + Tolcapone Amine Glucuronide => D-glucuronate + Tolcapone Amine Derivative | cytoplasm | - | 478749.5.3683_56.peg | -
Tolcapone 3-Beta-D-Glucuronide beta-glucuronidase | H2O + Tolcapone 3-Beta-D-Glucuronide => D-glucuronate + Tolcapone | cytoplasm | - | 478749.5.3683_56.peg | -
Tempol 1-O-Glucuronide And 4-O-Glucoside beta-glucuronidase | H2O + Tempol 1-O-Glucuronide And 4-O-Glucoside => D-glucuronate + H+ + Tempol 4-O-Glucoside | cytoplasm | - | 478749.5.3683_56.peg | -
Tempol 4-O-Glucuronide beta-glucuronidase | H2O + Tempol 4-O-Glucuronide => D-glucuronate + H+ + Tempol Hydroxylamine | cytoplasm | - | 478749.5.3683_56.peg | -
thiomethyl-sulphoxide-acetaminophen-glucuronide beta-glucuronidase | H2O + thiomethyl-sulphoxide-acetaminophen-glucuronide => D-glucuronate + thiomethyl-sulphoxide-conjugate-acetaminophen | cytoplasm | - | 478749.5.3683_56.peg | -
Eltrombopag M3 (Glucuronide Conjugate) beta-glucuronidase | 2 S-Adenosyl-L-homocysteine + Eltrombopag M3 (Glucuronide Conjugate) + 4 H+ + 2 NADH => 2 S-Adenosyl-L-methionine + D-glucuronate + 2 NAD+ + Sb-611855 (Intermediate Of M3) | cytoplasm | - | 478749.5.3683_56.peg | -
glucuronide-conjugate of 3-methoxy-acetaminophen beta-glucuronidase | S-Adenosyl-L-methionine + glucuronide-conjugate of 3-methoxy-acetaminophen + H2O => 3-methoxy-acetaminophen + S-Adenosyl-L-homocysteine + D-glucuronate + H+ | cytoplasm | - | 478749.5.3683_56.peg | -